Organism: Prasinoderma coloniale
Source: MapMan bin assignment (PLAZA 5.0)

Subgroup 1 (5):
PRCOL_00000161, PRCOL_00001236, PRCOL_00004700, PRCOL_00006338, PRCOL_00006929

Arabinosyltransferase (2):
PRCOL_00007053, PRCOL_00003662

Arabinosyltransferase (2):
PRCOL_00003026, PRCOL_00004509

MapMan bin: Protein modification > glycosylation > O-linked glycosylation > hydroxyproline O-linked glycosylation
Identifier: 18.1.2.1
Parent bin: Protein modification > glycosylation > O-linked glycosylation
Child terms with annotated genes: Protein modification > glycosylation > O-linked glycosylation > hydroxyproline O-linked glycosylation > hydroxyproline-O-arabinosyltransferase (HPAT) (5); Protein modification > glycosylation > O-linked glycosylation > hydroxyproline O-linked glycosylation > arabinosyltransferase (XEG113) (2); Protein modification > glycosylation > O-linked glycosylation > hydroxyproline O-linked glycosylation > arabinosyltransferase (RRA) (2)
